D-tagatose 6-phosphate degradation in Paenibacillus selenitireducens

Class: Carbohydrate metabolism. Proteins placed by automatic annotation (unreviewed entries).

Sub-pathway: D-glyceraldehyde 3-phosphate and glycerone phosphate from D-tagatose 6-phosphate
Step 1 of 2: tagatose-6-phosphate kinase (EC 2.7.1.144). Genes: BVG16_04365 (A0A1T2XJZ0)
  D-tagatofuranose 6-phosphate + ATP = D-tagatofuranose 1,6-bisphosphate + ADP + H(+) [RHEA:12420]
Step 2 of 2: tagatose-bisphosphate aldolase (EC 4.1.2.40). Genes: lacD (BVG16_10420, A0A1T2XIK0)
  D-tagatofuranose 1,6-bisphosphate = D-glyceraldehyde 3-phosphate + dihydroxyacetone phosphate [RHEA:22948]
